Erythritol degradation in Methylorubrum rhodinum

Class: Carbohydrate metabolism. Proteins placed by automatic annotation (unreviewed entries).

Member: L-erythrulose-1-phosphate isomerase (EC 5.3.1.33). Genes: tpiA (HNR00_003908, A0A840ZMB1)
  L-erythrulose 1-phosphate = D-erythrulose 4-phosphate [RHEA:49588]
